DNA replication - Allobaculum mucilyticum
KEGG pathway amuo03030
Organism: Allobaculum mucilyticum (Prokaryotes > Bacteria > other Bacillota > Allobaculum)
Genes are placed on KEGG's reference pathway by orthology. The organism may not use every step.
Class: Genetic Information Processing > Replication and repair

A complex network of interacting proteins and enzymes is required for DNA replication. Generally, DNA replication follows a multistep enzymatic pathway. At the DNA replication fork, a DNA helicase (DnaB or MCM complex) precedes the DNA synthetic machinery and unwinds the duplex parental DNA in cooperation with the SSB or RPA. On the leading strand, replication occurs continuously in a 5 to 3 direction, whereas on the lagging strand, DNA replication occurs discontinuously by synthesis and joining of short Okazaki fragments. In prokaryotes, the leading strand replication apparatus consists of a DNA polymerase (pol III core), a sliding clamp (beta), and a clamp loader (gamma delta complex). The DNA primase (DnaG) is needed to form RNA primers. Normally, during replication of the lagging-strand DNA template, an RNA primer is removed either by an RNase H or by the 5 to 3 exonuclease activity of DNA pol I, and the DNA ligase joins the Okazaki fragments. In eukaryotes, three DNA polymerases (alpha, delta, and epsilon) have been identified. DNA primase forms a permanent complex with DNA polymerase alpha. PCNA and RFC function as a clamp and a clamp loader. FEN 1 and RNase H1 remove the RNA from the Okazaki fragments and DNA ligase I joins the DNA.

Genes
  KWG62_00590: hypothetical protein [K02342; EC 2.7.7.7]
  KWG62_03315: 3'-5' exonuclease [K02342; EC 2.7.7.7]
  cas2e (KWG62_07960): type I-E CRISPR-associated endoribonuclease Cas2e [K02342; EC 2.7.7.7]
  KWG62_10730: DNA polymerase III subunit alpha [K02337; EC 2.7.7.7]
  KWG62_08450: PolC-type DNA polymerase III [K03763; EC 2.7.7.7]
  dnaX (KWG62_06230): DNA polymerase III subunit gamma/tau [K02343; EC 2.7.7.7]
  KWG62_06145: hypothetical protein [K02341; EC 2.7.7.7]
  holA (KWG62_01055): DNA polymerase III subunit delta [K02340; EC 2.7.7.7]
  dnaN (KWG62_06285): DNA polymerase III subunit beta [K02338; EC 2.7.7.7]
  dnaB (KWG62_09170): replicative DNA helicase [K02314; EC 5.6.2.3]
  dnaG (KWG62_12820): DNA primase [K02316; EC 2.7.7.101]
  KWG62_09080: single-stranded DNA-binding protein [K03111]
  KWG62_09995: single-stranded DNA-binding protein [K03111]
  KWG62_10435: ribonuclease HII [K03470; EC 3.1.26.4]
  rnhC (KWG62_10965): ribonuclease HIII [K03471; EC 3.1.26.4]
  polA (KWG62_09330): DNA polymerase I [K02335; EC 2.7.7.7]
  ligA (KWG62_10170): NAD-dependent DNA ligase LigA [K01972; EC 6.5.1.2]
